# Amino acid metabolism > degradation > aromatic amino acid > tyrosine > homogentisate dioxygenase

Organism: Olea europaea
Source: MapMan bin assignment (PLAZA 5.0)

Genes assigned to this bin (3):
- Oeu061326.1
- Oeu061327.1
- Oeu061328.1

Identifier: 4.2.8.4.2
Parent bin: Amino acid metabolism > degradation > aromatic amino acid > tyrosine
